Chondroitin sulfate biosynthesis in Trichinella pseudospiralis

Class: Glycan metabolism. Proteins placed by automatic annotation (unreviewed entries).

Member: protein xylosyltransferase (EC 2.4.2.26). Genes: oxt (T4D_9847, A0A0V1FSY8), oxt (T4B_7791, A0A0V1IXS8)
  L-seryl-[protein] + UDP-alpha-D-xylose = 3-O-(beta-D-xylosyl)-L-seryl-[protein] + UDP + H(+) [RHEA:50192]
